Taurine biosynthesis in Megaselia scalaris

Class: Organosulfur biosynthesis. Proteins placed by automatic annotation (unreviewed entries).

Sub-pathway: hypotaurine from L-cysteine
Step 1 of 2: cysteine dioxygenase (EC 1.13.11.20). Genes: MESCA012690 (T1H7F3)
  L-cysteine + O2 = 3-sulfino-L-alanine + H(+) [RHEA:20441]
